Pathway: Vitamin B6 metabolism - Moritella viscosa
KEGG pathway mvs00750
Organism: Moritella viscosa (Prokaryotes > Bacteria > other Gammaproteobacteria > Moritella)
Derived from the reference map by orthology, which does not show that the pathway is active here.
Class: Metabolism > Metabolism of cofactors and vitamins

Pyridoxal phosphate biosynthesis, erythrose-4P => pyridoxal-P (module M00124, complete in this genome)
(1) D-Erythrose 4-phosphate <=> 4-Phospho-D-erythronate. D-Erythrose 4-phosphate + NAD+ + H2O <=> 4-Phospho-D-erythronate + NADH + H+ (R01825, EC 1.2.1.72). Catalysed by D-erythrose 4-phosphate dehydrogenase: epd (MVIS_0833).
(2) 4-Phospho-D-erythronate <=> 2-Oxo-3-hydroxy-4-phosphobutanoate. 4-Phospho-D-erythronate + NAD+ <=> 2-Oxo-3-hydroxy-4-phosphobutanoate + NADH + H+ (R04210, EC 1.1.1.290). Catalysed by erythronate-4-phosphate dehydrogenase: pdxB (MVIS_3050).
(3) 2-Oxo-3-hydroxy-4-phosphobutanoate <=> O-Phospho-4-hydroxy-L-threonine. O-Phospho-4-hydroxy-L-threonine + 2-Oxoglutarate <=> 2-Oxo-3-hydroxy-4-phosphobutanoate + L-Glutamate (R05085, EC 2.6.1.52). Catalysed by phosphoserine aminotransferase: serC (MVIS_2579), serC (MVIS_4328).
(4) O-Phospho-4-hydroxy-L-threonine => 2-Amino-3-oxo-4-phosphonooxybutyrate. O-Phospho-4-hydroxy-L-threonine + NAD+ <=> 2-Amino-3-oxo-4-phosphonooxybutyrate + NADH + H+ (R05681, EC 1.1.1.262). Catalysed by 4-hydroxythreonine-4-phosphate dehydrogenase: pdxA (MVIS_3821).
(5) 2-Amino-3-oxo-4-phosphonooxybutyrate => 3-Amino-2-oxopropyl phosphate. 2-Amino-3-oxo-4-phosphonooxybutyrate <=> 3-Amino-2-oxopropyl phosphate + CO2 (R07406, EC 1.1.1.262). Catalysed by 4-hydroxythreonine-4-phosphate dehydrogenase: pdxA.
(6) 3-Amino-2-oxopropyl phosphate => Pyridoxine phosphate. 3-Amino-2-oxopropyl phosphate + 1-Deoxy-D-xylulose 5-phosphate <=> Pyridoxine phosphate + Orthophosphate + 2 H2O (R05838, EC 2.6.99.2). Catalysed by pyridoxine 5-phosphate synthase: pdxJ (MVIS_0429).
(7) Pyridoxine phosphate => Pyridoxal phosphate. Pyridoxine phosphate + Oxygen <=> Hydrogen peroxide + Pyridoxal phosphate (R00278, EC 1.4.3.5). Catalysed by pyridoxamine 5'-phosphate oxidase: pdxH (MVIS_3411).

Further reactions
  O-Phospho-4-hydroxy-L-threonine => 4-Hydroxy-L-threonine. O-Phospho-4-hydroxy-L-threonine + H2O <=> 4-Hydroxy-L-threonine + Orthophosphate (R05086, EC 4.2.3.1). Catalysed by threonine synthase: thrC (MVIS_0831).
  Pyridoxal => Pyridoxal phosphate. ATP + Pyridoxal <=> ADP + Pyridoxal phosphate (R00174, EC 2.7.1.35). Catalysed by pyridoxine kinase: pdxY (MVIS_4399).
  Pyridoxine <=> Pyridoxal. Pyridoxine + Oxygen <=> Pyridoxal + Hydrogen peroxide (R01711, EC 1.4.3.5). Catalysed by pyridoxamine 5'-phosphate oxidase: pdxH.
  Pyridoxine => Pyridoxine phosphate. ATP + Pyridoxine <=> ADP + Pyridoxine phosphate (R01909, EC 2.7.1.35). Catalysed by pyridoxine kinase: pdxY.
  Pyridoxamine phosphate => Pyridoxal phosphate. Pyridoxamine phosphate + H2O + Oxygen <=> Pyridoxal phosphate + Ammonia + Hydrogen peroxide (R00277, EC 1.4.3.5). Catalysed by pyridoxamine 5'-phosphate oxidase: pdxH.
  Pyridoxamine <=> Pyridoxal. Pyridoxamine + H2O + Oxygen <=> Pyridoxal + Ammonia + Hydrogen peroxide (R01710, EC 1.4.3.5). Catalysed by pyridoxamine 5'-phosphate oxidase: pdxH.
  Pyridoxamine => Pyridoxamine phosphate. ATP + Pyridoxamine <=> ADP + Pyridoxamine phosphate (R02493, EC 2.7.1.35). Catalysed by pyridoxine kinase: pdxY.

Modules complete in this genome
  Pyridoxal phosphate biosynthesis, erythrose-4P => pyridoxal-P (M00124)
